Fatty acid biosynthesis in Cereibacter sphaeroides 2.4.1

Class: Lipid metabolism. Proteins placed by automatic annotation (unreviewed entries).

Member: enoyl-[acyl-carrier-protein] reductase (NADH) (EC 1.3.1.9). Genes: fabI (RSP_3176, Q3IXE3), RSP_1256 (Q3IYE9), fabI1 (RSP_2344, Q3J3Y4)
  a 2,3-saturated acyl-[ACP] + NAD(+) = a (2E)-enoyl-[ACP] + NADH + H(+) [RHEA:10240]
Member: 3-hydroxyacyl-[acyl-carrier-protein] dehydratase (EC 4.2.1.59). Genes: fabA (RSP_3178, Q3IXE1)
  a (3R)-hydroxyacyl-[ACP] = a (2E)-enoyl-[ACP] + H2O [RHEA:13097]
Member: 3-oxoacyl-[acyl-carrier-protein] reductase (EC 1.1.1.100). Genes: fabG (RSP_2461, Q3J3L3)
  a (3R)-hydroxyacyl-[ACP] + NADP(+) = a 3-oxoacyl-[ACP] + NADPH + H(+) [RHEA:17397]
Member: beta-ketoacyl-[acyl-carrier-protein] synthase I (EC 2.3.1.41); beta-ketoacyl-[acyl-carrier-protein] synthase II (EC 2.3.1.179). Genes: fabF (RSP_2464, Q3J3L1)
  a fatty acyl-[ACP] + malonyl-[ACP] + H(+) = a 3-oxoacyl-[ACP] + holo-[ACP] + CO2 [RHEA:22836]
  (9Z)-hexadecenoyl-[ACP] + malonyl-[ACP] + H(+) = 3-oxo-(11Z)-octadecenoyl-[ACP] + holo-[ACP] + CO2 [RHEA:55040]
Other members. Genes: accB (RSP_0190, Q3J1H3)
